L-valine degradation in Trametes coccinea BRFM310

Class: Amino-acid degradation. Proteins placed by automatic annotation (unreviewed entries).

Member: 3-hydroxyisobutyrate dehydrogenase (EC 1.1.1.31). Genes: PYCCODRAFT_1452716 (A0A1Y2IKJ9)
  3-hydroxy-2-methylpropanoate + NAD(+) = 2-methyl-3-oxopropanoate + NADH + H(+) [RHEA:17681]
